Organism: Mixta tenebrionis. Proteins placed by automatic annotation (unreviewed entries).

Sub-pathway: XMP from xanthine
Step 1 of 1: xanthine phosphoribosyltransferase (EC 2.4.2.22); hypoxanthine phosphoribosyltransferase (EC 2.4.2.8). Genes: gpt (FKM52_14510, A0A506V727)
  XMP + diphosphate = xanthine + 5-phospho-alpha-D-ribose 1-diphosphate [RHEA:10800]
  GMP + diphosphate = guanine + 5-phospho-alpha-D-ribose 1-diphosphate [RHEA:25424]
  IMP + diphosphate = hypoxanthine + 5-phospho-alpha-D-ribose 1-diphosphate [RHEA:17973]

Pathway: XMP biosynthesis via salvage pathway (purine metabolism) in Mixta tenebrionis.
